A KEGG organism pathway
Organism: Aspergillus niger (black aspergilli) (Eukaryotes > Fungi > Ascomycetes > Eurotiomycetes)
The steps and any description are KEGG's general ones. This genome's genes are matched to them by orthology.
Only part of this genome's gene assignments is listed here.

Interactions and regulation (reference wiring, genes placed by orthology)
  An11g04320 [PAK1] activates An02g14200 [CDC42] and An11g10030 [RAC1].
  An02g07780 [ARF6] activates An11g10030 [RAC1].
  An12g07930 [WASL] indirectly activates An02g06360 [ARPC5] group (An02g06360 [ARPC5], An12g08380 [ARPC4], An16g01570 [ARPC3], An18g06590 [ARPC1A_B], An18g03200 [ACTR3], An08g06400 [ACTR2], An01g05510 [ARPC2]).
  pkcA indirectly activates An07g03980 [P38]/An08g05850 [P38]/An18g05270 [P38] and An08g10670 [ERK].

Genes
  pkcA (An18g02400): protein kinase C pkcA-Aspergillus niger [K02677; EC 2.7.11.13]
  An15g00170: uncharacterized protein [K03083; EC 2.7.11.26]
  An08g10670: uncharacterized protein [K04371; EC 2.7.11.24]
  An11g10030: uncharacterized protein [K04392]
  An02g14200: uncharacterized protein [K04393]
  An11g04320: uncharacterized protein [K04409; EC 2.7.11.1]
  An07g03980: uncharacterized protein [K04441; EC 2.7.11.24]
  An08g05850: uncharacterized protein [K04441; EC 2.7.11.24]
  An18g05270: uncharacterized protein [K04441; EC 2.7.11.24]
  An18g05980: uncharacterized protein [K04513]
  An02g06360: uncharacterized protein [K05754]
  An12g08380: uncharacterized protein [K05755]
  An16g01570: uncharacterized protein [K05756]
  An18g06590: uncharacterized protein [K05757]
  An01g05510: uncharacterized protein [K05758]
  An02g08630: uncharacterized protein [K06276; EC 2.7.11.1]
  An01g05650: uncharacterized protein [K07374]
  An15g03190: uncharacterized protein [K07374]
  An08g03190: uncharacterized protein [K07375]
  An07g04240: uncharacterized protein [K07836]
  An02g07780: uncharacterized protein [K07941]
  An07g04780: uncharacterized protein [K10352]
  An08g06400: uncharacterized protein [K17260]
  An18g03200: uncharacterized protein [K18584]
  An12g07930: uncharacterized protein [K23612]

Name of this pathway: IgSF CAM signaling - Aspergillus niger (black aspergilli)
KEGG pathway ang04517
